Organism: Paenibacillus algorifonticola. Proteins placed by automatic annotation (unreviewed entries).

Member: galactokinase (EC 2.7.1.6). Genes: galK (SAMN04487969_110132, A0A1I2EY18)
  alpha-D-galactose + ATP = alpha-D-galactose 1-phosphate + ADP + H(+) [RHEA:13553]
Member: UDP-glucose--hexose-1-phosphate uridylyltransferase (EC 2.7.7.12). Genes: galT (SAMN04487969_110130, A0A1I2EX14)
  alpha-D-galactose 1-phosphate + UDP-alpha-D-glucose = alpha-D-glucose 1-phosphate + UDP-alpha-D-galactose [RHEA:13989]
Member: UDP-glucose 4-epimerase (EC 5.1.3.2). Genes: SAMN04487969_110131 (A0A1I2EZ04)
  UDP-alpha-D-glucose = UDP-alpha-D-galactose [RHEA:22168]

Pathway: galactose metabolism (carbohydrate metabolism) in Paenibacillus algorifonticola.
